Organism: Amborella trichopoda
Source: AmborellaCyc enzyme list, placed on PMN pathways by enzyme name (computationally predicted pathway/genome database)

Reaction steps:
1. 5,6,7,8-tetrahydrobiopterin + L-tyrosine + dioxygen => L-dopa + 4a-hydroxy-L-erythro-5,6,7,8-tetrahydrobiopterin (EC 1.14.16.2)
   no enzyme is linked to this step in the database
2. L-dopa + 2-oxoglutarate <=> 3-(3,4-dihydroxyphenyl)pyruvate + L-glutamate (EC 2.6.1.49)
   no enzyme is linked to this step in the database
3. 3-(3,4-dihydroxyphenyl)pyruvate + NAD(P)H + H+ => (R)-3-(3,4-dihydroxyphenyl)lactate + NAD(P)+ (EC 1.1.1.237)
   enzyme: hydroxyphenyllactate dehydrogenase, encoded by V1.0_SCAFFOLD00109.44, V1.0_SCAFFOLD00109.45
4. (R)-3-(3,4-dihydroxyphenyl)lactate + (E)-caffeoyl-CoA => rosmarinate + coenzyme A (EC 2.3.1.140)
   no enzyme is linked to this step in the database

Genes (2): V1.0_SCAFFOLD00109.44, V1.0_SCAFFOLD00109.45

Pathway name: rosmarinic acid biosynthesis II

Identifier: PWY-5049
Pathway class: Rosmarinate Biosynthesis
Part of: superpathway of rosmarinic acid biosynthesis
Evidence in the reference record: computational

Summary (from the reference record of this pathway):
General background: Rosmarinic acid (RA) is an ester of caffeic acid and 3,4-dihydrophenyllactic acid and is widely spread in species of the Lamiaceae and Boraginaceae [PMID 12482446] but also occurs in lower plants such as ferns and hornworts [PMID 12721853]. RA biosynthesis has been first investigated in Mentha arvense and Mentha piperita [PMID 5484678] confirming the involvement of two parallel pathways for the making of rosmarinic acid. The metabolic origin for the formation of the two crucial compounds coumaroyl-CoA and 4-hydroxyphenyllactate was identified as L-phenylalanine and L-tyrosine, respectively. Further research led to the clarification of the biosynthetic route in Coleus blumei (syn. Solenostemon scutellarioides) [PMID 12482446]. About the pathway: The most experimental support for the RA biosynthesis has been obtained from species of the Lamiaceae family (Coleus blumei, Anchusa officinalis) elucidating the detailed enzymatic steps resulting in the formation of RA (rosmarinic acid biosynthesis I). However, several enzymes of this pathway possess the ability to convert different substrates with comparable efficiency indicating that the production of rosmarinic acid may also be accomplished via a pathway variant (this pathway). Two crucial steps in the RA biosynthetic route comprise the reduction of 4-hydroxyphenylpyruvate to 4-hydroxyphenyllactate (hydroxyphenylpyruvate reductase - [PMID 15284489]) and the subsequent connection of this RA intermediate with coumaroyl-CoA in a transesterification reaction catalyzed by rosmarinic acid synthase. In addition to their usual monohydroxylated substrates both enzymes convert readily the corresponding dihydroxylated substrates to 3,4-dihydroxyphenyllactic acid (DHPL) [PMID 15284489]and rosmarinic acid, respectively. The enzyme catalyzing the entry step into this potential pathway is tyrosine hydroxylase (EC 1.14.16.2) and has been purified from Portulaca grandiflora. The formation of L-3,4-dihydroxyphenylalanine (DOPA) can also be accomplished by the action of polyphenol oxidases (EC 1.10.3.1) (e.g. [PMID 7948897]). The following reaction (transamination to 3,4-dihydroxypyruvate) has been found to be occurring in animals and bacteria but remains to be validated for plants. It is not known precisely at what stage in the rosmarinic acid biosynthesis the two hydroxygroups in the 3- and 3'-position of the phenolic rings are introduced. At present the depicted pathway can not be ruled out but it is more likely that the major biogenesis of RA proceeds via the pathway described in rosmarinic acid biosynthesis I.
